Organism: Marinilabilia rubra. Proteins placed by automatic annotation (unreviewed entries).

Sub-pathway: XMP from IMP
Step 1 of 1: IMP dehydrogenase (EC 1.1.1.205). Genes: guaB (DDZ16_15195, A0A2U2B690)
  IMP + NAD(+) + H2O = XMP + NADH + H(+) [RHEA:11708]

Pathway: XMP biosynthesis via de novo pathway (purine metabolism) in Marinilabilia rubra.
